Organism: Erwinia mallotivora. Proteins placed by automatic annotation (unreviewed entries).

Member: ribonucleoside-diphosphate reductase (EC 1.17.4.1). Genes: BG55_13005 (A0A014M022)
  a 2'-deoxyribonucleoside 5'-diphosphate + [thioredoxin]-disulfide + H2O = a ribonucleoside 5'-diphosphate + [thioredoxin]-dithiol [RHEA:23252]
Other members. Genes: BG55_13010 (A0A014PWC3)

Pathway: DNA replication (genetic information processing) in Erwinia mallotivora.
